Organism: Cetobacterium somerae ATCC BAA-474. Proteins placed by automatic annotation (unreviewed entries).

Sub-pathway: phosphatidylethanolamine from CDP-diacylglycerol
Step 2 of 2: phosphatidylserine decarboxylase (EC 4.1.1.65). Genes: psd (HMPREF0202_00347, U7VDV5)
  a 1,2-diacyl-sn-glycero-3-phospho-L-serine + H(+) = a 1,2-diacyl-sn-glycero-3-phosphoethanolamine + CO2 [RHEA:20828]

Pathway: phosphatidylethanolamine biosynthesis (phospholipid metabolism) in Cetobacterium somerae ATCC BAA-474.
